Pathway: Quorum sensing - Paraburkholderia dioscoreae
KEGG pathway pdio02024
Organism: Paraburkholderia dioscoreae (Prokaryotes > Bacteria > Betaproteobacteria > Paraburkholderia)
The steps and any description are KEGG's general ones. This genome's genes are matched to them by orthology.
Class: Cellular Processes > Cellular community - prokaryotes

Quorum sensing (QS) is a regulatory system that allows bacteria to share information about cell density and adjust gene expression accordingly. All QS bacteria produce and release chemical signal molecules called autoinducers (AIs) that increase in concentration as a function of cell density. The most commonly studied AIs belong to one of the following three categories: acylated homoserine lactones, also referred to as AI-1, used by Gram-negative bacteria; peptide signals, used by Gram-positive bacteria; and AI-2, used by both Gram-negative and Gram-positive bacteria. QS can be divided into at least 4 steps: production of AIs by the bacterial cell; release of AIs, either actively or passively, into the surrounding environment; recognition of AIs by specific receptors; and leading to changes in gene regulation once they exceed a threshold concentration. The processes controlled by QS include virulence, competence, conjugation, antibiotic production, motility, sporulation, and biofilm formation.

## Interactions and regulation (reference wiring, genes placed by orthology)
- lasI is linked to lasR via N-3-Oxo-dodecanoyl-L-homoserine lactone.
- lasR induces expression of lasI, trpE and trpG.
- PDMSB3_2276 [qseC] activates qseB and kdpE by phosphorylation.
- qseB induces expression of flhD and flhC/PDMSB3_4239 [flhC].
- PDMSB3_1953.1 [rpfF] is linked to gmr via cis-2-Dodecenoic acid.
- PDMSB3_3349.1 [crp] induces expression of zur/PDMSB3_1288.1 [zur].
- PDMSB3_1595 [qsmR] induces expression of flhC/PDMSB3_4239 [flhC] and flhD.

## Genes
- hfq (PDMSB3_1729): RNA-binding protein Hfq [K03666]
- hfq (PDMSB3_2820): RNA-binding protein Hfq [K03666]
- lasI (PDMSB3_2770.1): Acyl-homoserine-lactone synthase [K13060; EC 2.3.1.184]
- lasR (PDMSB3_2768.1): Transcriptional activator protein LasR [K18304]
- trpE (PDMSB3_3922): Anthranilate synthase component 1 [K01657; EC 4.1.3.27]
- trpG (PDMSB3_3923): bifunctional protein:[Includes: para-aminobenzoate synthase glutamine amidotransferase component II (ADC synthase); anthranilate synthase component II] [K01658; EC 4.1.3.27]
- PDMSB3_0757: Rhamnosyltransferase [K12990; EC 2.4.1.-]
- aroG (PDMSB3_0568): 3-deoxy-D-arabino-heptulosonate-7-phosphate synthase, phenylalanine repressible [K01626; EC 2.5.1.54]
- aroG (PDMSB3_2197.1): 3-deoxy-D-arabino-heptulosonate-7-phosphate synthase, phenylalanine repressible [K01626; EC 2.5.1.54]
- PDMSB3_2276: Signal transduction histidine kinase [K07645; EC 2.7.13.3]
- qseB (PDMSB3_2275): DNA-binding response regulator in two-component regulatory system with QseC [K07666]
- flhD (PDMSB3_2529.1): Flagellar transcriptional regulator FlhD [K02403]
- flhD (PDMSB3_4240): Flagellar transcriptional regulator FlhD [K02403]
- flhC (PDMSB3_2530.1): DNA-binding transcriptional dual regulator with FlhD [K02402]
- PDMSB3_4239: protein of unknown function [K02402]
- kdpE (PDMSB3_1141.1): DNA-binding response regulator in two-component regulatory system with KdpD [K07667]
- kdpE (PDMSB3_1283): DNA-binding response regulator in two-component regulatory system with KdpD [K07667]
- gadA (PDMSB3_0729): glutamate decarboxylase A, PLP-dependent [K01580; EC 4.1.1.15]
- PDMSB3_0730: Amino acid transporter [K20265]
- PDMSB3_0030.4: Type IV secretion system protein VirB3 [K20529]
- PDMSB3_0029.4: Type IV secretion system protein VirB4 [K20530; EC 7.4.2.8]
- PDMSB3_0028.4: conserved exported protein of unknown function [K20266]
- PDMSB3_0120.1: ABC transporter, periplasmic spermidine putrescine-binding protein potD (TC_3.A.1.11.1) [K02055]
- PDMSB3_0338: ABC-type Fe3+ transport system, periplasmic component [K02055]
- PDMSB3_0357.1: Spermidine/putrescine-binding periplasmic protein [K02055]
- PDMSB3_0907: ABC spermidine/putrescine transporter, periplasmic ligand binding protein [K02055]
- PDMSB3_0922.1: Spermidine/putrescine-binding periplasmic protein [K02055]
- PDMSB3_1407.1: Spermidine/putrescine-binding periplasmic protein [K02055]
- PDMSB3_1607.1: Spermidine/putrescine-binding periplasmic protein [K02055]
- PDMSB3_1751.1: Spermidine/putrescine-binding periplasmic protein [K02055]
- PDMSB3_2129.1: Spermidine/putrescine-binding periplasmic protein [K02055]
- PDMSB3_2644.1: Spermidine/putrescine-binding periplasmic protein [K02055]
- PDMSB3_2962: ABC-type Fe3+ transport system, periplasmic component [K02055]
- PDMSB3_0122.1: Spermidine Putrescine ABC transporter permease component potC (TC_3.A.1.11.1) [K02053]
- PDMSB3_0340: ABC-type spermidine/putrescine transport system, permease component II [K02053]
- PDMSB3_0354.1: ABC-type spermidine/putrescine transport system, permease component II [K02053]
- PDMSB3_0905: ABC-type spermidine/putrescine transport system, permease component II [K02053]
- PDMSB3_1405.1: ABC-type spermidine/putrescine transport system, permease component II [K02053]
- PDMSB3_1603.1: ABC-type spermidine/putrescine transport system, permease component II [K02053]
- PDMSB3_1753.1: ABC-type spermidine/putrescine transport system, permease component II [K02053]
- PDMSB3_2134.1: ABC-type spermidine/putrescine transport system, permease component II [K02053]
- PDMSB3_2640.1: ABC-type spermidine/putrescine transport system, permease component II [K02053]
- PDMSB3_2963: ABC-type sulfate transport system, permease component [K02053]
- PDMSB3_2964: ABC-type spermidine/putrescine transport system, permease component II [K02053]
- PDMSB3_0121.1: Spermidine Putrescine ABC transporter permease component potB (TC_3.A.1.11.1) [K02054]
- PDMSB3_0339: ABC-type uncharacterized transport system, permease component [K02054]
- PDMSB3_0355.1: ABC-type spermidine/putrescine transport system, permease component I [K02054]
- PDMSB3_0906: ABC-type spermidine/putrescine transport system, permease component I [K02054]
- PDMSB3_1406.1: ABC-type spermidine/putrescine transport system, permease component I [K02054]
- PDMSB3_1602.1: ABC-type spermidine/putrescine transport system, permease component I [K02054]
- PDMSB3_1752.1: Putrescine transport system permease protein potH [K02054]
- PDMSB3_2133.1: ABC-type spermidine/putrescine transport system, permease component I [K02054]
- PDMSB3_2639.1: ABC-type spermidine/putrescine transport system, permease component I [K02054]
- potG (PDMSB3_0119.1): putrescine transporter subunit: ATP-binding component of ABC superfamily [K02052]
- cysA (PDMSB3_0341): Sulfate/thiosulfate import ATP-binding protein CysA 2 [K02052]
- fbpC (PDMSB3_0356.1): Fe(3+) ions import ATP-binding protein FbpC [K02052]
- potA (PDMSB3_0908): Spermidine/putrescine import ATP-binding protein PotA [K02052]
- potA (PDMSB3_1404.1): Spermidine/putrescine import ATP-binding protein PotA [K02052]
- potA (PDMSB3_1599.1): Spermidine/putrescine import ATP-binding protein PotA [K02052]
- potA (PDMSB3_1750.1): Spermidine/putrescine import ATP-binding protein PotA [K02052]
- potA (PDMSB3_2132.1): Spermidine/putrescine import ATP-binding protein PotA [K02052]
- potA (PDMSB3_2638.1): Spermidine/putrescine import ATP-binding protein PotA [K02052]
- cysA (PDMSB3_2965): Sulfate/thiosulfate import ATP-binding protein CysA 2 [K02052]
- PDMSB3_0196: ABC-type branched-chain amino acid transport system, periplasmic component [K01999]
- PDMSB3_0304: ABC-type branched-chain amino acid transport system, periplasmic component (fragment) [K01999]
- PDMSB3_0519.1: ABC-type branched-chain amino acid transport system, periplasmic component [K01999]
- amiC (PDMSB3_0547.1): Aliphatic amidase expression-regulating protein [K01999]
- PDMSB3_0605: Extracellular ligand-binding receptor [K01999]
- PDMSB3_0806: Amino acid/amide ABC transporter substrate-binding protein, HAAT family [K01999]
- PDMSB3_0847: ABC-type branched-chain amino acid transport system, periplasmic component [K01999]
- PDMSB3_1312: ABC-type branched-chain amino acid transport system, periplasmic component [K01999]
- PDMSB3_1549: ABC-type branched-chain amino acid transport system, periplasmic component [K01999]
- PDMSB3_1764: ABC-type branched-chain amino acid transport system, periplasmic component [K01999]
- PDMSB3_2090.1: ABC-type branched-chain amino acid transport system, periplasmic component [K01999]
- PDMSB3_2710.1: ABC-type branched-chain amino acid transport system, periplasmic component [K01999]
- PDMSB3_3031.1: ABC-type branched-chain amino acid transport system, periplasmic component [K01999]
- PDMSB3_3433: conserved exported protein of unknown function [K01999]
- PDMSB3_3542: ABC-type branched-chain amino acid transport system, periplasmic component [K01999]
- PDMSB3_4285: ABC-type branched-chain amino acid transport system, periplasmic component [K01999]
- PDMSB3_4311: ABC-type branched-chain amino acid transport system, periplasmic component [K01999]
- PDMSB3_4312: ABC-type branched-chain amino acid transport system, periplasmic component [K01999]
- PDMSB3_4315: ABC-type branched-chain amino acid transport system, periplasmic component [K01999]
- PDMSB3_0520.1: High-affinity branched-chain amino acid transport system permease protein LivH (TC 3.A.1.4.1) [K01997]
- PDMSB3_0805: Branched-chain amino acid ABC-type transport system, permease component [K01997]
- PDMSB3_1761: Branched-chain amino acid ABC-type transport system, permease component [K01997]
- PDMSB3_2716.1: putative permease component of branched-chain amino acid transport system [K01997]
- PDMSB3_3033.1: Branched-chain amino acid ABC-type transport system, permease component [K01997]
- PDMSB3_3113: Branched-chain amino acid ABC-type transport system, permease component [K01997]
- PDMSB3_3432: Branched-chain amino acid ABC-type transport system, permease component [K01997]
- livH (PDMSB3_3541): leucine/isoleucine/valine transporter subunit; membrane component of ABC superfamily [K01997]
- PDMSB3_4310: Branched-chain amino acid ABC-type transport system, permease component [K01997]
- PDMSB3_4314: Branched-chain amino acid ABC-type transport system, permease component [K01997]
- PDMSB3_0521.1: ABC-type branched-chain amino acid transport system, permease component [K01998]
- PDMSB3_0804: ABC-type branched-chain amino acid transport system, ATPase component [K01995]
- PDMSB3_1760: ABC-type branched-chain amino acid transport system, permease component [K01998]
- PDMSB3_3032.1: branched-chain amino acid ABC transporter, permease protein [K01998]
- PDMSB3_3112: ABC-type branched-chain amino acid transport system, permease component [K01998]
- PDMSB3_3431: ABC-type branched-chain amino acid transport system, permease component [K01998]
- livM (PDMSB3_3540): leucine/isoleucine/valine transporter subunit; membrane component of ABC superfamily [K01998]
- PDMSB3_4309: ABC-type branched-chain amino acid transport system, ATPase component [K01995]
- PDMSB3_4313: ABC-type branched-chain amino acid transport system, permease component [K01998]
- braF (PDMSB3_0522.1): High-affinity branched-chain amino acid transport ATP-binding protein BraF [K01995]
- PDMSB3_1759: ABC-type branched-chain amino acid transport system, ATPase component [K01995]
- livG (PDMSB3_2715.1): leucine/isoleucine/valine transporter subunit; ATP-binding component of ABC superfamily [K01995]
- PDMSB3_3034.1: ABC-type branched-chain amino acid transport system, ATPase component [K01995]
- PDMSB3_3111: ABC-type branched-chain amino acid transport system, ATPase component [K01995]
- PDMSB3_3429: ABC-type branched-chain amino acid transport system, ATPase component [K01995]
- livG (PDMSB3_3539): leucine/isoleucine/valine transporter subunit; ATP-binding component of ABC superfamily [K01995]
- braF (PDMSB3_4317): High-affinity branched-chain amino acid transport ATP-binding protein BraF [K01995]
- livF (PDMSB3_0523.1): leucine/isoleucine/valine transporter subunit; ATP-binding component of ABC superfamily [K01996]
- livF (PDMSB3_0803): leucine/isoleucine/valine transporter subunit; ATP-binding component of ABC superfamily [K01996]
- livF (PDMSB3_1758): leucine/isoleucine/valine transporter subunit; ATP-binding component of ABC superfamily [K01996]
- livF (PDMSB3_2714.1): leucine/isoleucine/valine transporter subunit; ATP-binding component of ABC superfamily [K01996]
- braG (PDMSB3_3030.1): High-affinity branched-chain amino acid transport ATP-binding protein BraG [K01996]
- PDMSB3_3110: ABC-type branched-chain amino acid transport system, ATPase component [K01996]
- PDMSB3_3430: ABC-type branched-chain amino acid transport system, ATPase component [K01996]
- livF (PDMSB3_3538): leucine/isoleucine/valine transporter subunit; ATP-binding component of ABC superfamily [K01996]
- livF (PDMSB3_4308): leucine/isoleucine/valine transporter subunit; ATP-binding component of ABC superfamily [K01996]
- livF (PDMSB3_4316): leucine/isoleucine/valine transporter subunit; ATP-binding component of ABC superfamily [K01996]
- PDMSB3_1953.1: Enoyl-CoA hydratase/carnithine racemase [K13816]
- gmr (PDMSB3_1952.1): modulator of Rnase II stability [K14051; EC 3.1.4.52]
- fadD (PDMSB3_1736): acyl-CoA synthetase (long-chain-fatty-acid--CoA ligase) [K01897; EC 6.2.1.3]
- fadD (PDMSB3_3902): acyl-CoA synthetase (long-chain-fatty-acid--CoA ligase) [K01897; EC 6.2.1.3]
- PDMSB3_3349.1: transcriptional regulator, Crp/Fnr family [K10914]
- PDMSB3_1288.1: Zinc uptake regulation protein ZUR [K09823]
- zur (PDMSB3_3650): Zinc uptake regulation protein [K09823]
- PDMSB3_1595: Transcriptional regulator [K20329]
- ribA (PDMSB3_1414.1): GTP cyclohydrolase II [K01497; EC 3.5.4.25]
- ribD (PDMSB3_3416): Diaminohydroxyphosphoribosylaminopyrimidine deaminase / 5-amino-6-(5-phosphoribosylamino)uracil reductase [K11752; EC 3.5.4.26, 1.1.1.193]
- PDMSB3_0156: Efflux transporter, outer membrane factor lipoprotein, NodT family [K18139]
- PDMSB3_0246.1: Efflux transporter, outer membrane factor lipoprotein, NodT family [K18139]
- PDMSB3_0698.1: Efflux transporter, outer membrane factor lipoprotein, NodT family [K18139]
- oprM (PDMSB3_0754.1): Outer membrane protein OprM [K18139]
- PDMSB3_1147.1: Efflux transporter, outer membrane factor lipoprotein, NodT family [K18139]
- PDMSB3_1697: Efflux transporter, outer membrane factor lipoprotein, NodT family [K18139]
- PDMSB3_1714.1: Heavy metal RND efflux outer membrane protein, CzcC family [K18139]
- oprM (PDMSB3_1874.1): Outer membrane protein OprM [K18139]
- PDMSB3_2839.1: Efflux transporter, outer membrane factor lipoprotein, NodT family [K18139]
- PDMSB3_2950.1: Efflux transporter, outer membrane factor lipoprotein, NodT family [K18139]
- fusA (PDMSB3_3084): Fusaric acid resistance protein FusA [K18139]
- oprM (PDMSB3_3659): Outer membrane protein OprM [K18139]
- PDMSB3_4351: Efflux transporter, outer membrane factor lipoprotein, NodT family [K18139]
- oppA (PDMSB3_2630.1): oligopeptide transporter subunit; periplasmic-binding component of ABC superfamily [K15580]
- oppB (PDMSB3_2631.1): oligopeptide transporter subunit; membrane component of ABC superfamily [K15581]
- oppC (PDMSB3_2632.1): oligopeptide transporter subunit; membrane component of ABC superfamily [K15582]
- oppD (PDMSB3_2633.1): oligopeptide transporter subunit; ATP-binding component of ABC superfamily [K15583]
- oppF (PDMSB3_2634.1): oligopeptide transporter subunit; ATP-binding component of ABC superfamily [K10823]
- PDMSB3_0650.1: ABC-type dipeptide transport system, periplasmic component [K02035]
- PDMSB3_1446: ABC-type dipeptide transport system, periplasmic component [K02035]
- PDMSB3_1518.1: ABC-type dipeptide transport system, periplasmic component [K02035]
- PDMSB3_2119.1: ABC-type dipeptide transport system, periplasmic component [K02035]
- PDMSB3_3078.1: ABC-type dipeptide transport system, periplasmic component [K02035]
- PDMSB3_3573: ABC-type dipeptide transport system, periplasmic component [K02035]
- PDMSB3_0651.1: ABC-type dipeptide/oligopeptide/nickel transport system, permease component [K02033]
- PDMSB3_1447: ABC-type dipeptide/oligopeptide/nickel transport system, permease component [K02033]
- PDMSB3_1519.1: Putative peptide transport system permease protein BAB2_1050 [K02033]
- PDMSB3_2122.1: ABC-type dipeptide/oligopeptide/nickel transport system, permease component [K02033]
- PDMSB3_3077.1: ABC-type dipeptide/oligopeptide/nickel transport system, permease component [K02033]
- PDMSB3_3574: ABC-type dipeptide/oligopeptide/nickel transport system, permease component [K02033]
- PDMSB3_0652.1: ABC-type dipeptide/oligopeptide/nickel transport system, permease component [K02034]
- yliD (PDMSB3_1448): putative peptide transporter permease subunit: membrane component of ABC superfamily [K02034]
- PDMSB3_1520.1: ABC-type dipeptide/oligopeptide/nickel transport system, permease component [K02034]
- PDMSB3_2121.1: ABC-type dipeptide/oligopeptide/nickel transport system, permease component [K02034]
- PDMSB3_3076.1: ABC-type dipeptide/oligopeptide/nickel transport system, permease component [K02034]
- PDMSB3_3575: ABC-type dipeptide/oligopeptide/nickel transport system, permease component [K02034]
- dppD (PDMSB3_0653.1): dipeptide transporter; ATP-binding component of ABC superfamily [K02031]
- yliA (PDMSB3_1449): putative peptide transport fused subunits of ABC superfamily: ATP-binding components [K02031]
- yliA (PDMSB3_1521.1): putative peptide transport fused subunits of ABC superfamily: ATP-binding components [K02031]
- PDMSB3_2120.1: ATPase component of various ABC-type transport systems with duplicated ATPase domain [K02031]
- PDMSB3_3576: Oligopeptide/dipeptide ABC transporter, ATP-binding protein [K02031]
- oppF (PDMSB3_0654.1): oligopeptide transporter subunit; ATP-binding component of ABC superfamily [K02032]
- yidC (PDMSB3_4389): Membrane protein insertase YidC [K03217]
- PDMSB3_0438.1: putative Subtilisin [K14645; EC 3.4.21.-]
- secE (PDMSB3_4095): Protein translocase subunit SecE [K03073]
- PDMSB3_1317: Protein translocase, SecG subunit [K03075]
- secY (PDMSB3_4059): preprotein translocase membrane subunit [K03076]
- yajC (PDMSB3_0550): SecYEG protein translocase auxillary subunit [K03210]
- secA (PDMSB3_3880): preprotein translocase subunit, ATPase [K03070; EC 7.4.2.8]
- ftsY (PDMSB3_0404): fused Signal Recognition Particle (SRP) receptor: membrane binding protein; conserved hypothetical protein [K03110]
- secB (PDMSB3_0364): protein export chaperone [K03071]
- ffh (PDMSB3_3858): Signal Recognition Particle (SRP) component with 4.5S RNA (ffs) [K03106; EC 3.6.5.4]
- PDMSB3_1629: Phospholipase C [K01114; EC 3.1.4.3]
- plcN (PDMSB3_3020): Non-hemolytic phospholipase C [K01114; EC 3.1.4.3]
- plcN (PDMSB3_3249.1): Non-hemolytic phospholipase C [K01114; EC 3.1.4.3]
- plcN (PDMSB3_3706): Non-hemolytic phospholipase C [K01114; EC 3.1.4.3]
